MapMan bin: Protein biosynthesis > organelle machinery > plastidial ribosome > large ribosomal subunit proteome > component psRPL29
Species: Zea mays
Database: MapMan bin assignment (PLAZA 5.0)
Identifier: 17.7.2.1.25
Parent bin: Protein biosynthesis > organelle machinery > plastidial ribosome > large ribosomal subunit proteome

Genes assigned to this bin (4):
- LOC541790 (50S ribosomal protein L29, chloroplastic)
- Zm00001eb335180
- Zm00001eb249540
- LOC100284301 (50S ribosomal protein L29)
